Glycolysis / Gluconeogenesis in Jeotgalibacillus soli Cunha et al 2012 P9
Subsystem of EMBL GEMs Jeotgalibacillus soli Cunha et al 2012 P9, a genome-scale metabolic model of Jeotgalibacillus soli Cunha et al 2012 P9. It holds 19 reactions and 29 genes.
The model file names no subsystems; reactions are grouped by the subsystem or pathway that their identifiers have in BiGG, VMH, KEGG or MetaCyc, so a group may be only a fragment of its pathway.

- Ethanol + Nicotinamide adenine dinucleotide phosphate <-> Acetaldehyde + H+ + Nicotinamide adenine dinucleotide phosphate - reduced in the cytosol. Alcohol dehydrogenase (ethanol, NADP) (EC 1.1.1.1, 1.1.1.184, 1.1.1.2), encoded by WP_041086206.1.
- D-Glycerate 2-phosphate <-> H2O + Phosphoenolpyruvate in the cytosol. Enolase (EC 4.2.1.11), encoded by WP_041087343.1.
- ADP + H+ + Phosphoenolpyruvate -> ATP + Pyruvate in the cytosol. Pyruvate kinase (EC 2.7.1.40), encoded by WP_041090742.1 or WP_052474704.1.
- Coenzyme A + Nicotinamide adenine dinucleotide + Pyruvate -> Acetyl-CoA + CO2 + Nicotinamide adenine dinucleotide - reduced in the cytosol. Pyruvate dehydrogenase (EC 2.3.1.12), encoded by (WP_041088778.1 and WP_041088780.1 and WP_041088782.1) or (WP_041088776.1 and WP_041088778.1 and WP_041088780.1 and WP_041088782.1).
- Beta D glucose 6 phosphate <-> D-Fructose 6-phosphate in the cytosol. Glucose 6 phosphate isomerase (EC 5.3.1.9), no gene assigned.
- ATP + D-Fructose 6-phosphate -> ADP + D-Fructose 1,6-bisphosphate + H+ in the cytosol. Phosphofructokinase (EC 2.7.1.11), encoded by WP_041090745.1.
- D-Fructose 1,6-bisphosphate <-> Dihydroxyacetone phosphate + Glyceraldehyde 3-phosphate in the cytosol. Fructose-bisphosphate aldolase (EC 4.1.2.13), encoded by WP_041086967.1.
- Dihydroxyacetone phosphate <-> Glyceraldehyde 3-phosphate in the cytosol. Triose-phosphate isomerase (EC 5.3.1.1), encoded by WP_041087339.1.
- Glyceraldehyde 3-phosphate + Nicotinamide adenine dinucleotide + Phosphate <-> 3-Phospho-D-glyceroyl phosphate + H+ + Nicotinamide adenine dinucleotide - reduced in the cytosol. Glyceraldehyde-3-phosphate dehydrogenase (EC 1.2.1.59), encoded by WP_041087335.1.
- 3-Phospho-D-glyceroyl phosphate + H+ + Nicotinamide adenine dinucleotide phosphate - reduced -> Glyceraldehyde 3-phosphate + Nicotinamide adenine dinucleotide phosphate + Phosphate in the cytosol. Glyceraldehyde-3-phosphate dehydrogenase (NAD(P)+) (phosphorylating) (EC 1.2.1.59), encoded by WP_041090714.1.
- D-Fructose 1,6-bisphosphate + H2O -> D-Fructose 6-phosphate + Phosphate in the cytosol. Fructose-bisphosphatase (EC 3.1.3.11), encoded by WP_041086970.1.
- D-Glucose 6-phosphate <-> D-Fructose 6-phosphate in the cytosol. Glucose-6-phosphate isomerase (EC 5.3.1.9), encoded by WP_041087412.1 or WP_041090973.1.
- Nicotinamide adenine dinucleotide + Dihydrolipolprotein -> H+ + Nicotinamide adenine dinucleotide - reduced + Lipoylprotein in the cytosol. Glycine-cleavage complex (EC 1.8.1.4), encoded by WP_041088782.1 or WP_041089726.1.
- D-Glycerate 2-phosphate <-> 3-Phospho-D-glycerate in the cytosol. Phosphoglycerate mutase (EC 5.4.2.12), encoded by WP_041089764.1 or WP_052474807.1.
- D-Glucose 6-phosphate + H2O -> D-Glucose + Phosphate in the cytosol. Glucose-6-phosphate phosphatase (EC 3.1.3.9), encoded by WP_041087506.1 or WP_052474661.1.
- ATP + D-Glucose -> ADP + D-Glucose 6-phosphate + H+ in the cytosol. Hexokinase (D-glucose:ATP) (EC 2.7.1.2), encoded by WP_041088541.1 or WP_041088603.1 or WP_041090270.1.
- Glycogen + Phosphate -> D-Glucose 1-phosphate in the cytosol. Glycogen phosphorylase, encoded by WP_041087775.1.
- ATP + D-Glucose 1-phosphate + H+ -> ADPglucose + Diphosphate in the cytosol. Glucose-1-phosphate adenylyltransferase (EC 2.7.7.27), encoded by WP_041087777.1 or WP_041087779.1.
- ADPglucose -> ADP + Glycogen + H+ in the cytosol. Glycogen synthase (ADPGlc) (EC 2.4.1.21), encoded by WP_041087776.1 or WP_041090089.1.